Pathway: Chlorocyclohexane and chlorobenzene degradation - Actinopolyspora erythraea
KEGG pathway aey00361
Organism: Actinopolyspora erythraea (Prokaryotes > Bacteria > Actinomycetota > Actinopolyspora)
Genes are placed on KEGG's reference pathway by orthology. The organism may not use every step.
Only part of this genome's gene assignments is listed here.
Class: Metabolism > Xenobiotics biodegradation and metabolism

Reactions
2,5-Dichloro-carboxymethylenebut-2-en-4-olide => 2,5-Dichloro-4-oxohex-2-enedioate. 2,5-Dichloro-carboxymethylenebut-2-en-4-olide + H2O <=> 2,5-Dichloro-4-oxohex-2-enedioate (R06835, EC 3.1.1.45). Catalysed by carboxymethylenebutenolidase: CDG81_00870.
cis-2-Chloro-4-carboxymethylenebut-2-en-1,4-olide => 2-Chloromaleylacetate. cis-2-Chloro-4-carboxymethylenebut-2-en-1,4-olide + H2O <=> 2-Chloromaleylacetate (R05511, EC 3.1.1.45). Catalysed by carboxymethylenebutenolidase: CDG81_00870.
trans-4-Carboxymethylenebut-2-en-4-olide => 2-Maleylacetate. trans-4-Carboxymethylenebut-2-en-4-olide + H2O <=> 2-Maleylacetate (R06838, EC 3.1.1.45). Catalysed by carboxymethylenebutenolidase: CDG81_00870.
cis-4-Carboxymethylenebut-2-en-4-olide => 2-Maleylacetate. cis-4-Carboxymethylenebut-2-en-4-olide + H2O <=> 2-Maleylacetate (R03893, EC 3.1.1.45). Catalysed by carboxymethylenebutenolidase: CDG81_00870.
Protoanemonin => cis-Acetylacrylate. Protoanemonin + H2O <=> cis-Acetylacrylate (R05510, EC 3.1.1.45). Catalysed by carboxymethylenebutenolidase: CDG81_00870.
2,3,5-Trichlorodienelactone => 2,3,5-Trichloromaleylacetate. 2,3,5-Trichlorodienelactone + H2O <=> 2,3,5-Trichloromaleylacetate (R09136, EC 3.1.1.45). Catalysed by carboxymethylenebutenolidase: CDG81_00870.
